Organism: Pinus taeda

Inferred computationally, by protein orthology, from the curated rice pathway; names of forms and residue numbers follow that pathway's proteins.

Steps:

(1) Aspartate aminotransferase
L-Glu + OA → L-Asp + 2OG
Location: cytosol
Catalyst: aspartate transaminase, L-aspartate:2-oxoglutarate transaminase activity (EC 2.6.1.1)
Where:
  L-Glu = L-glutamate(1-)
  OA = oxaloacetate(2-)
  L-Asp = L-aspartate(1-)
  2OG = 2-oxoglutarate(2-)
  aspartate transaminase = any of PITA_000041511-RA, PITA_000022751-RA, PITA_000035276-RA, PITA_000039398-RA
Follows, from another pathway: Asparaginase

Genes (4): PITA_000022751-RA, PITA_000035276-RA, PITA_000039398-RA, PITA_000041511-RA

Pathway: Aspartate biosynthesis I
Plant Reactome R-PTA-1119281; GO: L-aspartate biosynthetic process (GO:0006532)

Part of: Amino acid biosynthesis